A KEGG organism pathway
Organism: Microcebus murinus (gray mouse lemur) (Eukaryotes > Animals > Mammals > Primates)
Projected from a reference pathway through KEGG orthologs, so not all of it need apply to this organism.

## Interactions and regulation (reference wiring, genes placed by orthology)
* Calcitriol binds VDR.
* VDR induces expression of SLC34A3 group (SLC34A3, SLC34A1, 105856044 [SLC34A], 105856163 [SLC34A]), TRPV6, S100G, ATP2B1 group (ATP2B1, ATP2B3, ATP2B4, ATP2B2) and SLC8A2/SLC8A3/SLC8A1.
* Calcium cation binds S100G.
* S100G dissociates from Calcium cation.
* Copper binds 105866476 [MT1_2] group (105866476 [MT1_2], 105866477 [MT1_2], 105866478 [MT1_2], 105866553 [MT1_2], 105866554 [MT1_2], 105866560 [MT1_2]).
* 105866476 [MT1_2] group binds Zinc cation.
* SLC40A1/105875886 [SLC40A1] binds HEPH/HEPHL1.

## Genes
* HMOX1 (105883699): heme oxygenase 1 [K00510; EC 1.14.14.18]
* 105855573: ferritin heavy chain [K00522; EC 1.16.3.1]
* 105855594: ferritin heavy chain [K00522; EC 1.16.3.1]
* FTH1 (105878614): ferritin heavy chain [K00522; EC 1.16.3.1]
* FXYD2 (105876068): sodium/potassium-transporting ATPase subunit gamma isoform X1 [K01538]
* ATP1A4 (105862683): sodium/potassium-transporting ATPase subunit alpha-4 isoform X1 [K01539; EC 7.2.2.13]
* 105862687: sodium/potassium-transporting ATPase subunit alpha [K01539; EC 7.2.2.13]
* ATP1A3 (105867991): sodium/potassium-transporting ATPase subunit alpha-3 [K01539; EC 7.2.2.13]
* ATP1A1 (105869763): sodium/potassium-transporting ATPase subunit alpha-1 [K01539; EC 7.2.2.13]
* ATP1B4 (105856969): protein ATP1B4 isoform X1 [K01540]
* 105862220: sodium/potassium-transporting ATPase subunit beta [K01540]
* ATP1B3 (105870050): sodium/potassium-transporting ATPase subunit beta-3 [K01540]
* ATP1B2 (105877507): sodium/potassium-transporting ATPase subunit beta-2 [K01540]
* ATP1B1 (105881918): sodium/potassium-transporting ATPase subunit beta-1 [K01540]
* TRPV6 (105873283): transient receptor potential cation channel subfamily V member 6 [K04975]
* TRPM6 (105868711): transient receptor potential cation channel subfamily M member 6 [K04981; EC 2.7.11.1]
* TRPM7 (105870749): transient receptor potential cation channel subfamily M member 7 [K04982; EC 2.7.11.1]
* CLCN2 (105855758): chloride channel 2 [K05011]
* SLC6A19 (105876454): solute carrier family 6 (neurotransmitter transporter) member 19 [K05334]
* SLC8A2 (105869591): sodium/calcium exchanger 2 isoform X2 [K05849]
* SLC8A3 (105880277): sodium/calcium exchanger 3 isoform X1 [K05849]
* SLC8A1 (105884538): sodium/calcium exchanger 1 isoform X1 [K05849]
* ATP2B1 (105865371): plasma membrane calcium-transporting ATPase 1 isoform X1 [K05850; EC 7.2.2.10]
* ATP2B3 (105867325): plasma membrane calcium-transporting ATPase 3 isoform X1 [K05850; EC 7.2.2.10]
* ATP2B4 (105868229): plasma membrane calcium-transporting ATPase 4 isoform X1 [K05850; EC 7.2.2.10]
* ATP2B2 (105882651): plasma membrane calcium-transporting ATPase 2 isoform X1 [K05850; EC 7.2.2.10]
* CYBRD1 (105880718): plasma membrane ascorbate-dependent reductase [K08370; EC 7.2.1.3]
* VDR (105865468): vitamin D3 receptor [K08539]
* SLC9A3 (105876471): sodium/hydrogen exchanger 3 [K12040]
* FTL (105865517): ferritin light chain [K13625]
* SLC26A3 (105860923): chloride anion exchanger [K14078]
* 105862777: solute carrier family 5 (sodium/glucose cotransporter), member 1 [K14158]
* SLC5A1 (105870973): sodium/glucose cotransporter 1 [K14158]
* SLC46A1 (105857995): proton-coupled folate transporter isoform X1 [K14613]
* 105856044: solute carrier family 34 (sodium-dependent phosphate cotransporter) [K14683]
* 105856163: solute carrier family 34 (sodium-dependent phosphate cotransporter) [K14683]
* SLC34A3 (105882251): solute carrier family 34 (sodium-dependent phosphate cotransporter) [K14683]
* SLC34A1 (105883852): solute carrier family 34 (sodium-dependent phosphate cotransporter) [K14683]
* 105875886: solute carrier family 40 (iron-regulated transporter), member 1 [K14685]
* SLC40A1 (105877885): solute carrier family 40 (iron-regulated transporter), member 1 [K14685]
* 105868925: solute carrier family 31 (copper transporter), member 1 [K14686]
* SLC31A1 (105873709): solute carrier family 31 (copper transporter), member 1 [K14686]
* SLC30A1 (105880549): solute carrier family 30 (zinc transporter), member 1 [K14688]
* SLC26A6 (105874934): solute carrier family 26 (sulfate anion transporter), member 6 [K14704]
* SLC26A9 (105868885): solute carrier family 26 (sulfate anion transporter), member 9 [K14706]
* SLC39A4 (105868914): solute carrier family 39 (zinc transporter), member 4 [K14710]
* S100G (105882402): protein S100-G [K14734]
* HEPH (105856849): hephaestin isoform X1 [K14735; EC 1.16.3.1]
* HEPHL1 (105857348): hephaestin-like protein 1 [K14735; EC 1.16.3.1]
* STEAP1 (105879380): metalloreductase STEAP1 isoform X1 [K14737; EC 1.16.1.-]
* STEAP2 (105879381): metalloreductase STEAP2 [K14738; EC 1.16.1.-]
* 105866476: metallothionein-2 isoform X1 [K14739]
* 105866477: metallothionein-2-like [K14739]
* 105866478: metallothionein-1E-like [K14739]
* 105866553: metallothionein-1X-like [K14739]
* 105866554: metallothionein-1E [K14739]
* 105866560: metallothionein-1E [K14739]
* ATP7A (105866153): P-type Cu+ transporter [K17686; EC 7.2.2.8]
* ATP7B (105881138): P-type Cu+ transporter [K17686; EC 7.2.2.8]
* 105870047: natural resistance-associated macrophage protein 2 [K21398]
* HMOX2 (105859706): heme oxygenase 2 [K21418; EC 1.14.14.18]

The pathway described above: Mineral absorption - Microcebus murinus (gray mouse lemur)
KEGG pathway mmur04978
Class: Organismal Systems > Digestive system

Minerals are one of the five fundamental groups of nutrients needed to sustain life. Of the minerals, calcium plays innumerable roles in our bodies, serving as a main component of bone as well as an intracellular messenger in muscle contraction/relaxation, neural networks, the immune system, and endocrine/exocrine cells. Iron, copper, and other metals are required for redox reactions (as cofactors) and for oxygen transport and binding (in hemoglobin and myoglobin). Many enzymes require specific metal atoms to complete their catalytic functions. Animal tissues need moderate quantities of some elements (Ca, P, K, Na, Mg, S, and Cl) and trace amounts of others (Mn, Fe, I, Co, Cr, Cu, Zn, and Se). The minerals are absorbed by either passive or active transport systems through the intestinal mucosa, often using specialized transport proteins, such as ferritin for Fe3+ and vitamin D-induced protein for calcium.
